1544413.3 (emmamglass/ProbioticsAndWomensHealth): Pyrimidine metabolism
Organism: Corynebacterium lowii
60 reactions and 47 genes.
The model file names no subsystems; reactions are grouped by the subsystem or pathway that their identifiers have in BiGG, VMH, KEGG or MetaCyc, so a group may be only a fragment of its pathway.
Identifiers like hch:HCH_01977 are KEGG genes, often of other species, which seem to stand in for this genome's matching genes.

1. 3-Hydroxypropionate:Nadp+ Oxidoreductase, EC 1.1.1.-, 1.1.1.298
   NADP + Hydracrylic acid ⇌ NADPH + 3-Oxopropanoate + H+  (cytosol)
   Genes: hch:HCH_01977 or scu:SCE1572_23485 or phs:C2L64_30520

2. 5'-Nucleotidase (Dcmp), EC 3.1.3.-, 3.1.3.5
   dCMP + H2O → Deoxycytidine + Phosphate  (cytosol)
   Genes: bih:BIP78_1623 or cku:UL82_09800 or scya:EJ357_42125 or bln:Blon_2163

3. Deoxycytidine aminohydrolase, EC 3.5.4.14, 3.5.4.5
   H2O + H+ + Deoxycytidine ⇌ NH3 + Deoxyuridine  (cytosol)
   Genes: cdh:CDB402_1834

4. deoxyuridine:orthophosphate 2-deoxy-D-ribosyltransferase, EC 2.4.2.1, 2.4.2.23, 2.4.2.3
   Phosphate + Deoxyuridine ⇌ Uracil + deoxyribose-1-phosphate  (cytosol)
   Genes: chm:B842_08330 or cted:CTEST_08515

5. UMP diphosphorylase, EC 2.4.2.9
   Uracil + PRPP → PPi + H+ + UMP  (cytosol)
   Genes: caqu:CAQU_02595 or ccn:H924_07635

6. Rxnqt-4150, EC 3.1.3.5
   UMP + H2O → Uridine + Phosphate  (cytosol)
   Genes: bih:BIP78_1623 or cku:UL82_09800 or scya:EJ357_42125 or bln:Blon_2163

7. ITP:uridine 5'-phosphotransferase, EC 2.7.1.48
   ITP + Uridine ⇌ H+ + IDP + UMP  (cytosol)
   Genes: brr:C1N80_08300

8. ITP:cytidine 5'-phosphotransferase, EC 2.7.1.48
   ITP + Cytidine ⇌ CMP + H+ + IDP  (cytosol)
   Genes: brr:C1N80_08300

9. dUTP:uridine 5'-phosphotransferase, EC 2.7.1.48
   Uridine + dUTP ⇌ H+ + UMP + dUDP  (cytosol)
   Genes: brr:C1N80_08300

10. dGTP:uridine 5'-phosphotransferase, EC 2.7.1.48
   dGTP + Uridine ⇌ H+ + UMP + dGDP  (cytosol)
   Genes: brr:C1N80_08300

11. GTP:uridine 5'-phosphotransferase, EC 2.7.1.48
   GTP + Uridine ⇌ GDP + H+ + UMP  (cytosol)
   Genes: brr:C1N80_08300

12. UTP:uridine 5'-phosphotransferase, EC 2.7.1.48
   UTP + Uridine ⇌ UDP + H+ + UMP  (cytosol)
   Genes: brr:C1N80_08300

13. dCTP:uridine 5'-phosphotransferase, EC 2.7.1.48
   Uridine + dCTP ⇌ H+ + UMP + dCDP  (cytosol)
   Genes: brr:C1N80_08300

14. dTTP:uridine 5'-phosphotransferase, EC 2.7.1.48
   Uridine + TTP ⇌ H+ + UMP + dTDP  (cytosol)
   Genes: brr:C1N80_08300

15. ATP:uridine 5'-phosphotransferase, EC 2.7.1.48
   ATP + Uridine ⇌ ADP + H+ + UMP  (cytosol)
   Genes: brr:C1N80_08300

16. dATP:uridine 5'-phosphotransferase, EC 2.7.1.48
   dATP + Uridine ⇌ H+ + UMP + dADP  (cytosol)
   Genes: brr:C1N80_08300

17. Ump Kinase, EC 2.7.4.14, 2.7.4.22, 2.7.4.4
   ATP + H+ + UMP ⇌ ADP + UDP  (cytosol)
   Genes: chn:A605_08850 or cii:CIMIT_06085

18. dATP:cytidine 5'-phosphotransferase, EC 2.7.1.48
   dATP + Cytidine ⇌ CMP + H+ + dADP  (cytosol)
   Genes: brr:C1N80_08300

19. dTTP:cytidine 5'-phosphotransferase, EC 2.7.1.48
   TTP + Cytidine ⇌ dTDP + CMP + H+  (cytosol)
   Genes: brr:C1N80_08300

20. Dtdp Phosphotransferase, EC 2.7.4.6
   ATP + dTDP ⇌ ADP + TTP  (cytosol)
   Genes: cfk:CFRA_09060

21. Thymidylate Kinase, EC 2.7.4.12, 2.7.4.13, 2.7.4.9
   ATP + H+ + dTMP ⇌ ADP + dTDP  (cytosol)
   Genes: chn:A605_03715

22. 2'-Deoxycytidine diphosphate:oxidized-thioredoxin 2'-oxidoreductase, EC 1.17.4.1
   CDP + trdrd ⇌ dCDP + H2O + trdox  (cytosol)
   Genes: chn:A605_11645 or pzi:CWO85_01355 or cku:UL82_03060 or cjk:jk0225

23. dCTP:cytidine 5'-phosphotransferase, EC 2.7.1.48
   dCTP + Cytidine ⇌ CMP + H+ + dCDP  (cytosol)
   Genes: brr:C1N80_08300

24. Dcdp Phosphotransferase, EC 2.7.4.6
   ATP + dCDP ⇌ ADP + dCTP  (cytosol)
   Genes: cfk:CFRA_09060

25. Dctp Deaminase, EC 3.5.4.13
   H2O + H+ + dCTP ⇌ NH3 + dUTP  (cytosol)
   Genes: cut:CUTER_10140

26. Dutp Pyrophosphatase, EC 3.6.1.19, 3.6.1.23
   dUTP + H2O → PPi + 2 H+ + dUMP  (cytosol)
   Genes: gct:GC56T3_0826 or cfk:CFRA_09610 or chn:A605_08220 or car:cauri_0911

27. 5'-Nucleotidase (Dump), EC 3.1.3.5
   dUMP + H2O → Deoxyuridine + Phosphate  (cytosol)
   Genes: bih:BIP78_1623 or cku:UL82_09800 or scya:EJ357_42125 or bln:Blon_2163

28. 5,10-Methylenetetrahydrofolate,Nadph:Dump C-Methyltransferase, EC 2.1.1.148
   5-10-Methylenetetrahydrofolate + dUMP + FADH2 ⇌ FAD + Tetrahydrofolate + dTMP  (cytosol)
   Genes: cut:CUTER_06630

29. 5'-nucleotidase (dTMP), EC 3.1.3.35, 3.1.3.5
   dTMP + H2O → Thymidine + Phosphate  (cytosol)
   Genes: bih:BIP78_1623 or cku:UL82_09800 or scya:EJ357_42125 or bln:Blon_2163

30. Thymidine:Phosphate Deoxy-Alpha-D-Ribosyltransferase, EC 2.4.2.2, 2.4.2.4
   Phosphate + Thymidine ⇌ deoxyribose-1-phosphate + Thymine  (cytosol)
   Genes: cted:CTEST_08515

31. 5-Methylcytosine aminohydrolase, EC 3.5.4.1
   5-Methylcytosine + H2O + H+ ⇌ Thymine + NH3  (cytosol)
   Genes: sfa:Sfla_2548

32. ATP:dUMP phosphotransferase, EC 2.7.4.4, 2.7.4.9
   ATP + H+ + dUMP ⇌ ADP + dUDP  (cytosol)
   Genes: chn:A605_03715

33. 2'-Deoxyuridine 5'-diphosphate:oxidized-thioredoxin, EC 1.17.4.1
   trdrd + UDP ⇌ dUDP + trdox + H2O  (cytosol)
   Genes: chn:A605_11645 or pzi:CWO85_01355 or cku:UL82_03060 or cjk:jk0225

34. dUTP:cytidine 5'-phosphotransferase, EC 2.7.1.48
   dUTP + Cytidine ⇌ CMP + H+ + dUDP  (cytosol)
   Genes: brr:C1N80_08300

35. Dudp Phosphotransferase, EC 2.7.4.6
   ATP + dUDP ⇌ ADP + dUTP  (cytosol)
   Genes: cfk:CFRA_09060

36. Thioredoxin Reductase (Nadph), EC 1.6.4.5, 1.8.1.9
   NADPH + H+ + trdox ⇌ NADP + trdrd  (cytosol)
   Genes: chn:A605_14010 or mthn:4412656_02447 or msal:DSM43276_02439 or goc:CXX93_12795 or rop:ROP_71870

37. 5,10-Methylenetetrahydrofolate:dUMP C-methyltransferase, EC 2.1.1.45
   5-10-Methylenetetrahydrofolate + dUMP → dTMP + Dihydrofolate  (cytosol)
   Genes: chn:A605_04165

38. Cytidylate Kinase, EC 2.7.4.14, 2.7.4.25
   ATP + H+ + dCMP ⇌ ADP + dCDP  (cytosol)
   Genes: cii:CIMIT_06085

39. dGTP:cytidine 5'-phosphotransferase, EC 2.7.1.48
   dGTP + Cytidine ⇌ CMP + H+ + dGDP  (cytosol)
   Genes: brr:C1N80_08300

40. Cytidine Deaminase, EC 3.5.4.5
   H2O + H+ + Cytidine ⇌ NH3 + Uridine  (cytosol)
   Genes: cdh:CDB402_1834

41. Cytidine-5'-Monophosphate Phosphohydrolase, EC 3.1.3.5, 3.1.3.91
   CMP + H2O → Cytidine + Phosphate  (cytosol)
   Genes: bih:BIP78_1623 or cku:UL82_09800 or scya:EJ357_42125 or bln:Blon_2163

42. UTP:cytidine 5'-phosphotransferase, EC 2.7.1.48
   UTP + Cytidine ⇌ UDP + CMP + H+  (cytosol)
   Genes: brr:C1N80_08300

43. ATP:cytidine 5'-phosphotransferase, EC 2.7.1.-, 2.7.1.213, 2.7.1.48
   ATP + Cytidine ⇌ ADP + CMP + H+  (cytosol)
   Genes: brr:C1N80_08300

44. GTP:cytidine 5'-phosphotransferase, EC 2.7.1.-, 2.7.1.48
   GTP + Cytidine ⇌ GDP + CMP + H+  (cytosol)
   Genes: brr:C1N80_08300

45. OPRT, EC 2.4.2.10
   Orotidylic acid + PPi + H+ ⇌ PRPP + Orotate  (cytosol)
   Genes: ccj:UL81_10360

46. (S)-dihydroorotate:quinone oxidoreductase, EC 1.3.5.2
   S-Dihydroorotate + Chinone ⇌ Quinol + Orotate  (cytosol)
   Genes: cted:CTEST_06710

47. CARBPSYN-RXN, EC 6.3.5.5
   H2O + 2 ATP + L-Glutamine + H2CO3 → 2 ADP + Phosphate + L-Glutamate + 2 H+ + Carbamoylphosphate  (cytosol)
   Genes: haxi:HAALTHF_04080n or caz:CARG_05225 or cpeg:CPELA_05145

48. ASPCARBTRANS-RXN, EC 2.1.3.2
   L-Aspartate + Carbamoylphosphate → Phosphate + H+ + N-Carbamoyl-L-aspartate  (cytosol)
   Genes: cef:CE1732

49. Dihydroorotase, EC 3.5.2.3
   N-Carbamoyl-L-aspartate + H+ ⇌ H2O + S-Dihydroorotate  (cytosol)
   Genes: caqu:CAQU_06890

50. P1,P4-Bis(5'-Uridyl)-Tetraphosphate Uridylohydrolase, EC 3.6.1.17
   UppppU + H2O → UTP + H+ + UMP  (cytosol)
   Genes: tth:TT_C1859 or rch:RUM_04020

51. CTP synthase, EC 6.3.4.2
   UTP + H2O + ATP + L-Glutamine → CTP + ADP + Phosphate + L-Glutamate + 2 H+  (cytosol)
   Genes: cee:CENDO_08445 or hhm:BN341_18130

52. ATP:CDP phosphotransferase, EC 2.7.4.6
   ATP + CDP ⇌ ADP + CTP  (cytosol)
   Genes: cfk:CFRA_09060

53. CTP aminohydrolase, EC 3.5.4.13
   H2O + CTP + H+ ⇌ NH3 + UTP  (cytosol)
   Genes: cut:CUTER_10140

54. Utp:Ammonia Ligase (Adp-Forming), EC 6.3.4.2
   ATP + NH3 + UTP → ADP + Phosphate + CTP + 2 H+  (cytosol)
   Genes: cee:CENDO_08445 or hhm:BN341_18130

55. ATP:UDP phosphotransferase, EC 2.7.4.6
   ATP + UDP ⇌ ADP + UTP  (cytosol)
   Genes: cfk:CFRA_09060

56. Atp:2'-Deoxy-5-Hydroxymethylcytidine-5'-Diphosphate Phosphotransferase, EC 2.7.4.6
   2'-Deoxy-5-hydroxymethylcytidine-5'-diphosphate + ATP ⇌ 2'-Deoxy-5-hydroxymethylcytidine-5'-triphosphate + ADP  (cytosol)
   Genes: cfk:CFRA_09060

57. Cytidylate Kinase, EC 2.7.4.14, 2.7.4.25
   ATP + CMP + H+ ⇌ ADP + CDP  (cytosol)
   Genes: cii:CIMIT_06085

58. Cytidine-5'-Monophosphate Phosphoribohydrolase, EC 3.2.2.10
   H2O + CMP ⇌ Cytosine + alpha-D-Ribose 5-phosphate  (cytosol)
   Genes: psi:S70_14960

59. Cytosine aminohydrolase, EC 3.5.4.1
   Cytosine + H2O + H+ → NH3 + Uracil  (cytosol)
   Genes: sfa:Sfla_2548

60. ODCase, EC 4.1.1.23
   H+ + Orotidylic acid → CO2 + UMP  (cytosol)
   Genes: cted:CTEST_07210